L-methionine biosynthesis via salvage pathway in Neolecta irregularis DAH-3

Class: Amino-acid biosynthesis. Proteins placed by automatic annotation (unreviewed entries).

Sub-pathway: S-methyl-5-thio-alpha-D-ribose 1-phosphate from S-methyl-5'-thioadenosine (phosphorylase route)
Step 1 of 1: S-methyl-5'-thioadenosine phosphorylase (EC 2.4.2.28). Genes: NEOLI_002296 (A0A1U7LRH5)
  S-methyl-5'-thioadenosine + phosphate = 5-(methylsulfanyl)-alpha-D-ribose 1-phosphate + adenine [RHEA:11852]

Sub-pathway: L-methionine from S-methyl-5-thio-alpha-D-ribose 1-phosphate
Step 1 of 6: S-methyl-5-thioribose-1-phosphate isomerase (EC 5.3.1.23). Genes: MRI1 (NEOLI_001483, A0A1U7LQI1)
  5-(methylsulfanyl)-alpha-D-ribose 1-phosphate = 5-(methylsulfanyl)-D-ribulose 1-phosphate [RHEA:19989]
Step 5 of 6: acireductone dioxygenase (Fe(2+)-requiring) (EC 1.13.11.54); acireductone dioxygenase (Ni(2+)-requiring) (EC 1.13.11.53). Genes: ADI1 (NEOLI_000659, A0A1U7LSZ9)
  1,2-dihydroxy-5-(methylsulfanyl)pent-1-en-3-one + O2 = 4-methylsulfanyl-2-oxobutanoate + formate + 2 H(+) [RHEA:24504]
  1,2-dihydroxy-5-(methylsulfanyl)pent-1-en-3-one + O2 = 3-(methylsulfanyl)propanoate + CO + formate + 2 H(+) [RHEA:14161]
